Organism: Heliconius hermathena. Proteins placed by automatic annotation (unreviewed entries).

Member: cytochrome-c oxidase (EC 7.1.1.9). Genes: COI (A0A3Q9DIL1)
  4 Fe(II)-[cytochrome c] + O2 + 8 H(+)(in) = 4 Fe(III)-[cytochrome c] + 2 H2O + 4 H(+)(out) [RHEA:11436]

Pathway: oxidative phosphorylation (energy metabolism) in Heliconius hermathena.
